# Phytohormone action > salicylic acid > conjugation and degradation > salicylic acid 3-hydroxylase (DLO)

Organism: Panicum hallii
Source: MapMan bin assignment (PLAZA 5.0)

Genes assigned to this bin (1):
- Pahal.7G264900

Identifier: 11.8.3.4
Parent bin: Phytohormone action > salicylic acid > conjugation and degradation
